A KEGG organism pathway
Organism: Actinobacillus equuli subsp. equuli (Prokaryotes > Bacteria > other Gammaproteobacteria > Actinobacillus)
Projected from a reference pathway through KEGG orthologs, so not all of it need apply to this organism.

Reactions:
* sn-Glycerol 3-phosphate => 1-Acyl-sn-glycerol 3-phosphate. sn-Glycerol 3-phosphate + Acyl-CoA <=> 1-Acyl-sn-glycerol 3-phosphate + CoA (R00851, EC 2.3.1.15). Catalysed by glycerol-3-phosphate O-acyltransferase: ACEE_06070.
* 1-Acyl-sn-glycerol 3-phosphate => Phosphatidate. Phosphatidate + CoA <=> 1-Acyl-sn-glycerol 3-phosphate + Acyl-CoA (R02241, EC 2.3.1.51). Catalysed by 1-acyl-sn-glycerol-3-phosphate acyltransferase: ACEE_10255.
* Glycerol => sn-Glycerol 3-phosphate. ATP + Glycerol <=> ADP + sn-Glycerol 3-phosphate (R00847, EC 2.7.1.30). Catalysed by glycerol kinase: glpK (ACEE_02385).
* Acyl phosphate + sn-Glycerol 3-phosphate => 1-Acyl-sn-glycerol 3-phosphate. Acyl phosphate + sn-Glycerol 3-phosphate <=> 1-Acyl-sn-glycerol 3-phosphate + Orthophosphate (R12241, EC 2.3.1.275). Catalysed by acyl phosphate:glycerol-3-phosphate acyltransferase: ACEE_07575.
* 1,2-Diacyl-sn-glycerol => Phosphatidate. ATP + 1,2-Diacyl-sn-glycerol <=> ADP + Phosphatidate (R02240, EC 2.7.1.107). Catalysed by diacylglycerol kinase (ATP): ACEE_03195.
* Digalactosyl-diacylglycerol => 1,2-Diacyl-3-beta-D-galactosyl-sn-glycerol. Digalactosyl-diacylglycerol + H2O <=> 1,2-Diacyl-3-beta-D-galactosyl-sn-glycerol + D-Galactose (R04470, EC 3.2.1.22). Catalysed by alpha-galactosidase: ACEE_05890.
* Glycerone => Glycerone phosphate. Phosphoenolpyruvate + Glycerone <=> Pyruvate + Glycerone phosphate (R01012, EC 2.7.1.121). Catalysed by phosphoenolpyruvate---glycerone phosphotransferase subunit DhaK: ACEE_07035; phosphoenolpyruvate---glycerone phosphotransferase subunit DhaL: ACEE_07040; phosphoenolpyruvate---glycerone phosphotransferase subunit DhaM: ACEE_07045.
* D-Glyceraldehyde <=> D-Glycerate. D-Glyceraldehyde + NAD+ + H2O <=> D-Glycerate + NADH + H+ (R01752, EC 1.2.1.3). Catalysed by aldehyde dehydrogenase (NAD+): ACEE_08070.
* D-Glycerate => 2-Phospho-D-glycerate. D-Glycerate + ATP <=> 2-Phospho-D-glycerate + ADP (R08572, EC 2.7.1.165). Catalysed by glycerate 2-kinase: ACEE_06620.
* Glycerol <=> D-Glyceraldehyde. Glycerol + NADP+ <=> D-Glyceraldehyde + NADPH + H+ (R01041, EC 1.1.1.2). Catalysed by alcohol dehydrogenase (NADP+): ACEE_10105.
* Acyl-[acyl-carrier protein] => Acyl phosphate. Acyl-[acyl-carrier protein] + Orthophosphate <=> Acyl phosphate + Acyl-carrier protein (R12240, EC 2.3.1.274). Catalysed by phosphate acyltransferase: ACEE_10915.

Name of this pathway: Glycerolipid metabolism - Actinobacillus equuli subsp. equuli
KEGG pathway aeu00561
Class: Metabolism > Lipid metabolism
